Organism: Paenibacillus polysaccharolyticus. Proteins placed by automatic annotation (unreviewed entries).

Sub-pathway: D-ribose 5-phosphate from D-ribulose 5-phosphate (non-oxidative stage)
Step 1 of 1: ribose-5-phosphate isomerase (EC 5.3.1.6). Genes: rpiA (SAMN05720606_117168, A0A1G5KYP1)
  aldehydo-D-ribose 5-phosphate = D-ribulose 5-phosphate [RHEA:14657]

Sub-pathway: D-glyceraldehyde 3-phosphate and beta-D-fructose 6-phosphate from D-ribose 5-phosphate and D-xylulose 5-phosphate (non-oxidative stage)
Step 2 of 3: transaldolase (EC 2.2.1.2). Genes: tal (SAMN05720606_103201, A0A1G5E8H5)
  D-sedoheptulose 7-phosphate + D-glyceraldehyde 3-phosphate = D-erythrose 4-phosphate + beta-D-fructose 6-phosphate [RHEA:17053]

Sub-pathway: D-ribulose 5-phosphate from D-glucose 6-phosphate (oxidative stage)
Step 1 of 3: glucose-6-phosphate dehydrogenase (NADP(+)) (EC 1.1.1.49); glucose-6-phosphate dehydrogenase [NAD(P)(+)] (EC 1.1.1.363). Genes: zwf (SAMN05720606_103202, A0A1G5E975), zwf (SAMN05720606_107255, A0A1G5HWG9), zwf (SAMN05720606_107266, A0A1G5HY58)
  D-glucose 6-phosphate + NADP(+) = 6-phospho-D-glucono-1,5-lactone + NADPH + H(+) [RHEA:15841]
Step 3 of 3: phosphogluconate dehydrogenase (NADP(+)-dependent, decarboxylating) (EC 1.1.1.44). Genes: SAMN05720606_103200 (A0A1G5E894), SAMN05720606_11660 (A0A1G5KNV0)
  6-phospho-D-gluconate + NADP(+) = D-ribulose 5-phosphate + CO2 + NADPH [RHEA:10116]

Pathway: pentose phosphate pathway (carbohydrate degradation) in Paenibacillus polysaccharolyticus.
